Organism: Zea mays B97
Source: MaizeGDB_E2P2_B97 E2P2 pathway table (computationally predicted pathway/genome database)

Steps:
1. ATP + CMP <=> ADP + CDP (EC 2.7.4.14, 2.7.4.25)
   enzyme: UMP/CMP kinase, encoded by Zm00018ab200620, Zm00018ab267880, Zm00018ab281800, Zm00018ab439390
2. ATP + CDP => ADP + CTP (EC 2.7.4.6)
   enzyme: nucleoside-diphosphate kinase, encoded by Zm00018ab024910, Zm00018ab189370, Zm00018ab311950, Zm00018ab337590, Zm00018ab362490, Zm00018ab429620, Zm00018ab441820

Genes (11): Zm00018ab200620, Zm00018ab267880, Zm00018ab281800, Zm00018ab439390, Zm00018ab024910, Zm00018ab189370, Zm00018ab311950, Zm00018ab337590, Zm00018ab362490, Zm00018ab429620, Zm00018ab441820

The pathway described above is: CMP phosphorylation

Identifier: PWY-7205
Pathway class: Pyrimidine Nucleotide Salvage
Linked pathways: CMP -> pyrimidine ribonucleosides salvage I
Evidence in the reference record: experimental
